NAD biosynthesis in Novacetimonas hansenii C110

Genome GCF_014843995.1 (Alphaproteobacteria); 7 of 9 orthologous groups present.

- NadB, Aspartate oxidase (COG0029; EC 1.4.3.16): IFJ82_RS13105 (WP_192264858.1, 536 aa)
- NadA, Quinolinate synthase (COG0379; EC 2.5.1.72): IFJ82_RS13110 (WP_192264860.1, 326 aa)
- NadC, Nicotinate-nucleotide pyrophosphorylase (COG0157; EC 2.4.2.19): IFJ82_RS13100 (WP_192264856.1, 289 aa)
- PncB, Nicotinate phosphoribosyltransferase (COG1488; EC 6.3.4.21): IFJ82_RS12790 (WP_225578667.1, 411 aa)
- NadD, Nicotinate mononucleotide adenylyltransferase (COG1057; EC 2.7.7.18): IFJ82_RS14700 (WP_003617511.1, 208 aa)
- NadE, NAD+ synthase (COG0171; EC 6.3.1.5): IFJ82_RS14845 (WP_003617452.1, 681 aa)
- PncC, Nicotinamide mononucleotide deamidase (COG1546; EC 3.5.1.42): IFJ82_RS07615 (WP_225578813.1, 168 aa)
Not found in this genome: NadR (COG1056), NadR3 (COG3172)
